CDP-diacylglycerol biosynthesis in Mogibacterium kristiansenii

Class: Phospholipid metabolism. Proteins placed by automatic annotation (unreviewed entries).

Sub-pathway: CDP-diacylglycerol from sn-glycerol 3-phosphate
Step 3 of 3: phosphatidate cytidylyltransferase (EC 2.7.7.41). Genes: FYJ65_01090 (A0A6N7X2S1)
  a 1,2-diacyl-sn-glycero-3-phosphate + CTP + H(+) = a CDP-1,2-diacyl-sn-glycerol + diphosphate [RHEA:16229]
